Oxidative phosphorylation in Geobacillus stearothermophilus

Class: Energy metabolism. Proteins placed by automatic annotation (unreviewed entries).

Member: cytochrome-c oxidase (EC 7.1.1.9). Genes: ctaD (P94349)
  4 Fe(II)-[cytochrome c] + O2 + 8 H(+)(in) = 4 Fe(III)-[cytochrome c] + 2 H2O + 4 H(+)(out) [RHEA:11436]
